Ascorbate Metabolism (SMP0386093, PW394702)

Organism: Veillonella dispar ATCC 17748
Category: Metabolite Pathway / Metabolic
Propagated by homology from SMP0000814

Summary
E. coli is able to utilize L-ascorbate (vitamin C) as the sole source of carbon under anaerobic and aerobic conditions. Ascorbic acid in the cytoplasm is processed through a spontaneous reaction with a hydrogen ion and hydrogen peroxide, producing water, dehydroascorbic acid and ascorbic acid. Dehydroascorbic acid reacts with water spontaneously producing an isomer, dehydroascorbate (bicyclic form). The compound then loses a hydrogen ion resulting in a 2,3-Diketo-L-gulonate which is then reduced through a NADH dependent 2,3 diketo-L-gulonate reductase, releasing a NAD and 3-Dehydro-L-gulonate. 3-Dehydro-L-gulonate is phosphorylated through an ATP mediated L-xylulose/3-keto-L-gulonate kinase resulting in an ADP, hydrogen ion and a 3-Keto-L-gulonate 6 phosphate. L-ascorbate can also be imported and converted to L-ascorbate-6-phosphate by the L-ascorbate PTS transporter. L-ascorbate-6-phosphate reacts with a probable L-ascorbate-6-phosphate lactonase ulaG, resulting in a 3-keto-L-gulonate 6-phosphate. The compound 3-keto-L-gulonate 6-phosphate can then be processed aerobically or anaerobically. Aerobic: 3-keto-L-gulonate 6-phosphate is decarboxylated by a 3-keto-L-gulonate-6-phosphate decarboxylase ulaD, releasing carbon dioxide and L-xylulose-5-phosphate, which is then changed into an isomer by L-ribulose-5-phosphate 3-epimerase ulaE, resulting in L-ribulose 5-phosphate. The product also changes into a different isomer through a L-ribulose-5-phosphate 4-epimerase ulaF resulting in Xylulose 5-phosphate, which is finally used as part of the pentose phosphate pathway. Anaerobic: 3-keto-L-gulonate 6-phosphate is decarboxylated by 3-keto-L-gulonate 6-phosphate decarboxylase sgbH, releasing carbon dioxide and L-xylulose-5-phosphate, which is changed into an isomer by predicted L-xylulose 5-phosphate 3-epimerase, resulting in L-ribulose 5-phosphate. The product again changes into a different isomer through a L-ribulose-5-phosphate 4-epimerase resulting in Xylulose 5-phosphate. Xylulose 5-phosphate then continues as part of the pentose phosphate pathway. Expression of the ula regulon is regulated by the L-ascorbate 6-phosphate-binding repressor UlaR and by cAMP-CRP. Under aerobic conditions, metabolism of L-ascorbate is hindered by the special reactivity and toxicity of this compound in the presence of oxygen.

Reactions among these elements
1. Hydrogen peroxide + Hydrogen Ion + 2 Ascorbic acid => Dehydroascorbic acid + Ascorbic acid + 2 Water
2. Dehydroascorbic acid => 2,3-Diketo-L-gulonate + Hydrogen Ion
3. Dehydroascorbic acid + Water => dehydroascorbate (bicyclic form)
4. dehydroascorbate (bicyclic form) => Hydrogen Ion + 2,3-Diketo-L-gulonate

Proteins
Uncharacterized protein; Orotidine 5'-phosphate decarboxylase; DNA ligase; Aspartate ammonia-lyase; Phosphocarrier protein HPr

Genes in the diagram
VEIDISOL_01229, VEIDISOL_01850, VEIDISOL_00334, pyrF, ligA, uvrA, VEIDISOL_00448, VEIDISOL_00182, VEIDISOL_00359, VEIDISOL_00624, VEIDISOL_00625, VEIDISOL_00626

Compounds and other labels in the diagram
2,3-Diketo-L-gulonate; 3-Dehydro-L-gulonate; 3-keto-L-gulonate 6-phosphate; Adenosine diphosphate; Adenosine triphosphate; Ascorbic acid; Carbon dioxide; dehydroascorbate (bicyclic form); Dehydroascorbic acid; Hydrogen Ion; Hydrogen peroxide; L-ascorbate 6-phosphate;  L-ribulose 5-phosphate; L-xylulose -5-phosphate; NAD; NADH; Phosphate; Protein; Water; Xylulose 5-phosphate